MapMan bin: Cell wall organisation > hemicellulose > xylan > biosynthesis > xylosyltransferase activities > xylosyltransferase (IRX14)
Species: Quercus lobata
Database: MapMan bin assignment (PLAZA 5.0)
Identifier: 21.2.2.1.3.3
Parent bin: Cell wall organisation > hemicellulose > xylan > biosynthesis > xylosyltransferase activities

Genes assigned to this bin (1):
- LOC115994579 (probable beta-1,4-xylosyltransferase IRX14)
